Acetyl-CoA biosynthesis in Methylocystis bryophila

Class: Metabolic intermediate biosynthesis. Proteins placed by automatic annotation (unreviewed entries).

Sub-pathway: acetyl-CoA from acetate
Step 1 of 2: acetate kinase (EC 2.7.2.1). Genes: ackA (B1812_12045, A0A1W6MVT5)
  acetate + ATP = acetyl phosphate + ADP [RHEA:11352]
